Prephenate biosynthesis in Romboutsia lituseburensis DSM 797

Class: Metabolic intermediate biosynthesis. Proteins placed by automatic annotation (unreviewed entries).

Sub-pathway: prephenate from chorismate
Step 1 of 1: chorismate mutase (EC 5.4.99.5). Genes: SAMN04515677_103455 (A0A1G9N3Z6)
  chorismate = prephenate [RHEA:13897]
